Organism: Lonicera japonica
Source: MapMan bin assignment (PLAZA 5.0)

Genes assigned to this bin (1):
- Lj7P418T16

MapMan bin: RNA processing > RNA surveillance > exosome complex > associated co-factor activities > Nuclear Exosome Targeting (NEXT) activation complex > component RBM7
Identifier: 16.4.1.2.3.2
Parent bin: RNA processing > RNA surveillance > exosome complex > associated co-factor activities > Nuclear Exosome Targeting (NEXT) activation complex
